Organism: Geopseudomonas guangdongensis. Proteins placed by automatic annotation (unreviewed entries).

Sub-pathway: 1-deoxy-D-xylulose 5-phosphate from D-glyceraldehyde 3-phosphate and pyruvate
Step 1 of 1: 1-deoxy-D-xylulose-5-phosphate synthase (EC 2.2.1.7). Genes: dxs (SAMN05216580_1384, A0A1H2FSU5)
  D-glyceraldehyde 3-phosphate + pyruvate + H(+) = 1-deoxy-D-xylulose 5-phosphate + CO2 [RHEA:12605]

Pathway: 1-deoxy-D-xylulose 5-phosphate biosynthesis (metabolic intermediate biosynthesis) in Geopseudomonas guangdongensis.
